Fatty acid biosynthesis in unclassified Roseburia (metagenomic species pangenome msp_1716)
Subsystem of Gut microbiome atlas model msp_1716, a genome-scale metabolic model of unclassified Roseburia (metagenomic species pangenome msp_1716). It holds 28 reactions.
The model file names no subsystems; reactions are grouped by the subsystem or pathway that their identifiers have in BiGG, VMH, KEGG or MetaCyc, so a group may be only a fragment of its pathway.

- ATP + Acetyl-CoA + H2CO3 ⇌ ADP + Phosphate + H+ + Malonyl-CoA in the cytosol. Acetyl-CoA:carbon-dioxide ligase (ADP-forming) (EC 6.4.1.2), no gene assigned.
- Malonyl-CoA + ACP ⇌ CoA + Malonyl-acyl-carrierprotein- in the cytosol. malonyl-ACP:[acyl-carrier-protein] transferase (EC 2.3.1.0, 2.3.1.39, 2.3.1.85, 2.3.1.86), no gene assigned.
- H+ + Octanoyl-ACP + Malonyl-acyl-carrierprotein- → CO2 + 3-oxodecanoyl-acp + ACP in the cytosol. Octanoyl-[acyl-carrier protein]:malonyl-[acyl-carrier-protein] (EC 2.3.1.41, 2.3.1.85, 2.3.1.86, 2.3.1.179, 2.3.1.180), no gene assigned.
- NADPH + H+ + 3-oxodecanoyl-acp → NADP + (R)-3-Hydroxydecanoyl-[acyl-carrier protein] in the cytosol. (3R)-3-Hydroxydecanoyl-[acyl-carrier-protein]:NADP+ oxidoreductase (EC 1.1.1.100, 2.3.1.85, 2.3.1.86), no gene assigned.
- (R)-3-Hydroxydecanoyl-[acyl-carrier protein] ⇌ H2O + (2E)-Decenoyl-[acp] in the cytosol. (3R)-3-Hydroxybutanoyl-[acyl-carrier-protein] hydro-lyase (EC 2.3.1.85, 2.3.1.86, 4.2.1.58, 4.2.1.60, 4.2.1.61), no gene assigned.
- H+ + Myristoyl-ACP + Malonyl-acyl-carrierprotein- → CO2 + 3-oxohexadecanoyl-acp + ACP in the cytosol. Tetradecanoyl-[acyl-carrier protein]:malonyl-[acyl-carrier-protein] (EC 2.3.1.41, 2.3.1.85, 2.3.1.86, 2.3.1.179, 2.3.1.180), no gene assigned.
- NADPH + H+ + 3-oxohexadecanoyl-acp → NADP + R-3-hydroxypalmitoyl-acyl-carrierprotein- in the cytosol. (3R)-3-Hydroxypalmitoyl-[acyl-carrier-protein]:NADP+ oxidoreductase (EC 1.1.1.100, 2.3.1.85, 2.3.1.86), no gene assigned.
- R-3-hydroxypalmitoyl-acyl-carrierprotein- ⇌ H2O + (2E)-Hexadecenoyl-[acp] in the cytosol. (3R)-3-Hydroxypalmitoyl-[acyl-carrier-protein] hydro-lyase (EC 2.3.1.85, 2.3.1.86, 4.2.1.61), no gene assigned.
- H+ + Dodecanoyl-ACP + Malonyl-acyl-carrierprotein- → CO2 + 3-oxotetradecanoyl-acp + ACP in the cytosol. dodecanoyl-[acyl-carrier-protein]:malonyl-[acyl-carrier-protein] (EC 2.3.1.41, 2.3.1.85, 2.3.1.86, 2.3.1.179, 2.3.1.180), no gene assigned.
- NADPH + H+ + 3-oxotetradecanoyl-acp → NADP + HMA in the cytosol. (3R)-3-Hydroxytetradecanoyl-[acyl-carrier-protein]:NADP+ (EC 1.1.1.100, 2.3.1.85, 2.3.1.86), no gene assigned.
- HMA ⇌ H2O + (2E)-Tetradecenoyl-[acp] in the cytosol. (3R)-3-Hydroxypalmitoyl-[acyl-carrier-protein] hydro-lyase (EC 2.3.1.85, 2.3.1.86, 4.2.1.61), no gene assigned.
- H+ + Butyryl-ACP + Malonyl-acyl-carrierprotein- → CO2 + 3-Oxohexanoyl-[acp] + ACP in the cytosol. butyryl-[acyl-carrier protein]:malonyl-[acyl-carrier-protein] (EC 2.3.1.41, 2.3.1.85, 2.3.1.86, 2.3.1.179, 2.3.1.180), no gene assigned.
- NADPH + H+ + 3-Oxohexanoyl-[acp] → NADP + D-3-Hydroxyhexanoyl-[acp] in the cytosol. (3R)-3-Hydroxyhexanoyl-[acyl-carrier-protein]:NADP+ oxidoreductase (EC 1.1.1.100, 2.3.1.85, 2.3.1.86), no gene assigned.
- D-3-Hydroxyhexanoyl-[acp] ⇌ H2O + (2E)-Hexenoyl-[acp] in the cytosol. (3R)-3-Hydroxybutanoyl-[acyl-carrier-protein] hydro-lyase (EC 2.3.1.85, 2.3.1.86, 4.2.1.58), no gene assigned.
- H+ + Malonyl-acyl-carrierprotein- + Acetyl-ACP → CO2 + Acetoacetyl-ACP + ACP in the cytosol. Acyl-[acyl-carrier-protein]:malonyl-[acyl-carrier-protein] (EC 2.3.1.41, 2.3.1.85, 2.3.1.86, 2.3.1.179, 2.3.1.180), no gene assigned.
- NADP + (R)-3-Hydroxybutanoyl-[acyl-carrier protein] ⇌ NADPH + H+ + Acetoacetyl-ACP in the cytosol. (3R)-3-Hydroxybutanoyl-[acyl-carrier protein]:NADP+ oxidoreductase (EC 1.1.1.100, 2.3.1.85, 2.3.1.86), no gene assigned.
- H+ + Decanoyl-ACP + Malonyl-acyl-carrierprotein- → CO2 + 3-oxododecanoyl-acp + ACP in the cytosol. Decanoyl-[acyl-carrier protein]:malonyl-[acyl-carrier-protein] (EC 2.3.1.41, 2.3.1.85, 2.3.1.86, 2.3.1.179, 2.3.1.180), no gene assigned.
- NADPH + H+ + 3-oxododecanoyl-acp → NADP + D-3-Hydroxydodecanoyl-[acp] in the cytosol. (3R)-3-Hydroxydodecanoyl-[acyl-carrier-protein]:NADP+ oxidoreductase (EC 1.1.1.100, 2.3.1.85, 2.3.1.86), no gene assigned.
- D-3-Hydroxydodecanoyl-[acp] ⇌ H2O + (2E)-Dodecenoyl-[acp] in the cytosol. (3R)-3-Hydroxybutanoyl-[acyl-carrier-protein] hydro-lyase (EC 2.3.1.85, 2.3.1.86, 4.2.1.58, 4.2.1.60, 4.2.1.61), no gene assigned.
- H+ + Hexanoyl-ACP + Malonyl-acyl-carrierprotein- → CO2 + 3-oxooctanoyl-acp + ACP in the cytosol. hexanoyl-[acyl-carrier protein]:malonyl-[acyl-carrier-protein] (EC 2.3.1.41, 2.3.1.85, 2.3.1.86, 2.3.1.179, 2.3.1.180), no gene assigned.
- NADPH + H+ + 3-oxooctanoyl-acp → NADP + (R)-3-Hydroxyoctanoyl-[acyl-carrier protein] in the cytosol. (3R)-3-Hydroxyoctanoyl-[acyl-carrier-protein]:NADP+ oxidoreductase (EC 1.1.1.100, 2.3.1.85, 2.3.1.86), no gene assigned.
- (R)-3-Hydroxyoctanoyl-[acyl-carrier protein] ⇌ H2O + (2E)-Octenoyl-[acp] in the cytosol. (3R)-3-Hydroxybutanoyl-[acyl-carrier-protein] hydro-lyase (EC 2.3.1.85, 2.3.1.86, 4.2.1.58, 4.2.1.59, 4.2.1.61), no gene assigned.
- (R)-3-Hydroxybutanoyl-[acyl-carrier protein] ⇌ H2O + But-2-enoyl-[acyl-carrier protein] in the cytosol. (3R)-3-Hydroxybutanoyl-[acyl-carrier-protein] hydro-lyase (EC 4.2.1.58), no gene assigned.
- H2O + Dodecanoyl-ACP → H+ + ddca + ACP in the cytosol. Dodecanoyl-[acyl-carrier-protein] hydrolase (EC 3.1.2.21, 3.1.2.14), no gene assigned.
- NADPH + H+ + 3-Oxostearoyl-[acp] → NADP + 3-Hydroxystearoyl-[acp] in the cytosol. 3oxoacyl-acp reductase (c18:0) (EC 1.1.1.100), no gene assigned.
- H2O + (2E)-Octadecenoyl-[acp] → 3-Hydroxystearoyl-[acp] in the cytosol. 3hydroxyacyl-acp dehydratase (c18:0) (EC 4.2.1.-), no gene assigned.
- H2O + Decanoyl-ACP → H+ + Decanoate + ACP in the cytosol. fatty-acyl-ACP hydrolase (EC 3.1.2.14, 3.1.2.-), no gene assigned.
- H2O + Octanoyl-ACP → H+ + octanoate + ACP in the cytosol. fatty-acyl-ACP hydrolase (EC 3.1.2.14, 3.1.2.-), no gene assigned.